UDP-N-acetyl-alpha-D-glucosamine biosynthesis in Haloferax sulfurifontis ATCC BAA-897

Class: Nucleotide-sugar biosynthesis. Proteins placed by automatic annotation (unreviewed entries).

Sub-pathway: UDP-N-acetyl-alpha-D-glucosamine from N-acetyl-alpha-D-glucosamine 1-phosphate
Step 1 of 1: UDP-N-acetylglucosamine diphosphorylase (EC 2.7.7.23); glucosamine-1-phosphate N-acetyltransferase (EC 2.3.1.157). Genes: C441_17837 (M0HXZ8)
  N-acetyl-alpha-D-glucosamine 1-phosphate + UTP + H(+) = UDP-N-acetyl-alpha-D-glucosamine + diphosphate [RHEA:13509]
  alpha-D-glucosamine 1-phosphate + acetyl-CoA = N-acetyl-alpha-D-glucosamine 1-phosphate + CoA + H(+) [RHEA:13725]
